Quorum sensing - Legionella cardiaca
KEGG pathway lcad02024
Organism: Legionella cardiaca (Prokaryotes > Bacteria > other Gammaproteobacteria > Legionella)
The steps and any description are KEGG's general ones. This genome's genes are matched to them by orthology.
Only part of this genome's gene assignments is listed here.
Class: Cellular Processes > Cellular community - prokaryotes

Quorum sensing (QS) is a regulatory system that allows bacteria to share information about cell density and adjust gene expression accordingly. All QS bacteria produce and release chemical signal molecules called autoinducers (AIs) that increase in concentration as a function of cell density. The most commonly studied AIs belong to one of the following three categories: acylated homoserine lactones, also referred to as AI-1, used by Gram-negative bacteria; peptide signals, used by Gram-positive bacteria; and AI-2, used by both Gram-negative and Gram-positive bacteria. QS can be divided into at least 4 steps: production of AIs by the bacterial cell; release of AIs, either actively or passively, into the surrounding environment; recognition of AIs by specific receptors; and leading to changes in gene regulation once they exceed a threshold concentration. The processes controlled by QS include virulence, competence, conjugation, antibiotic production, motility, sporulation, and biofilm formation.

Genes:
* PXX05_01165: M4 family metallopeptidase [K01399; EC 3.4.24.26]
* PXX05_01610: 3-deoxy-7-phosphoheptulonate synthase class II [K01626; EC 2.5.1.54]
* PXX05_03670: aminodeoxychorismate/anthranilate synthase component II [K01658; EC 4.1.3.27]
* PXX05_03575: AMP-binding protein [K01897; EC 6.2.1.3]
* PXX05_06265: AMP-binding protein [K01897; EC 6.2.1.3]
* PXX05_09915: ABC transporter ATP-binding protein [K02031]
* secA (PXX05_05860): preprotein translocase subunit SecA [K03070; EC 7.4.2.8]
* secB (PXX05_10255): preprotein translocase subunit SecB [K03071]
* secE (PXX05_12115): preprotein translocase subunit SecE [K03073]
* secG (PXX05_14805): preprotein translocase subunit SecG [K03075]
* secY (PXX05_11950): preprotein translocase subunit SecY [K03076]
* ffh (PXX05_11470): signal recognition particle protein [K03106; EC 3.6.5.4]
* ftsY (PXX05_10960): fused signal recognition particle receptor [K03110]
* yajC (PXX05_08920): preprotein translocase subunit YajC [K03210]
* yidC (PXX05_13635): YidC/Oxa1 family membrane protein insertase [K03217]
* hfq (PXX05_13580): host factor-I protein [K03666]
* PXX05_04575: ATP-binding protein [K07645; EC 2.7.13.3]
* cqsA (PXX05_11320): CAI-1 autoinducer synthase [K10915; EC 2.3.-.-]
* ribD (PXX05_07145): bifunctional diaminohydroxyphosphoribosylaminopyrimidine deaminase/5-amino-6-(5-phosphoribosylamino)uracil reductase RibD [K11752; EC 3.5.4.26, 1.1.1.193]
* PXX05_04665: TolC family protein [K18139]
